Glyoxylate and dicarboxylate metabolism - Photobacterium profundum
KEGG pathway ppr00630
Organism: Photobacterium profundum (Prokaryotes > Bacteria > other Gammaproteobacteria > Photobacterium)
Derived from the reference map by orthology, which does not show that the pathway is active here.
Class: Metabolism > Carbohydrate metabolism

Glyoxylate cycle (module M00012, complete in this genome):
(1) Acetyl-CoA + Oxaloacetate <=> Citrate. Citrate + CoA <=> Acetyl-CoA + H2O + Oxaloacetate (R00351, EC 2.3.3.1, 2.3.3.5). Catalysed by citrate synthase: STY0773 (PBPRA1043); 2-methylcitrate synthase: CBU0772 (PBPRA1247), CBU0772 (PBPRB0236).
(2) Citrate <=> cis-Aconitate. Citrate <=> cis-Aconitate + H2O (R01325, EC 4.2.1.3). Catalysed by aconitate hydratase 2 / 2-methylisocitrate dehydratase: S0117 (PBPRA3191).
(3) cis-Aconitate <=> Isocitrate. Isocitrate <=> cis-Aconitate + H2O (R01900, EC 4.2.1.3). Catalysed by aconitate hydratase 2 / 2-methylisocitrate dehydratase: S0117.
(4) Isocitrate => Glyoxylate. Isocitrate <=> Succinate + Glyoxylate (R00479, EC 4.1.3.1). Catalysed by isocitrate/methylisocitrate lyase: T4112 (PBPRA0738).
(5) Acetyl-CoA + Glyoxylate <=> (S)-Malate. (S)-Malate + CoA <=> Acetyl-CoA + H2O + Glyoxylate (R00472, EC 2.3.3.9). Catalysed by malate synthase: C4971 (PBPRA0737), ACEB (PBPRA2276).
(6) (S)-Malate <=> Oxaloacetate. (S)-Malate + NAD+ <=> Oxaloacetate + NADH + H+ (R00342, EC 1.1.1.37). Catalysed by malate dehydrogenase: MDH (PBPRA0391).

Photorespiration (module M00532, partly present):
(1) D-Ribulose 1,5-bisphosphate => 2-Phosphoglycolate + 3-Phospho-D-glycerate. Reaction R03140. No gene is listed for this step.
(2) 2-Phosphoglycolate => Glycolate. 2-Phosphoglycolate + H2O <=> Glycolate + Orthophosphate (R01334, EC 3.1.3.18). Catalysed by phosphoglycolate phosphatase: PSPTO056 (PBPRA0285), RSC1042 (PBPRA1188).
(3) Glycolate + Oxygen <=> Glyoxylate + Hydrogen peroxide. Reaction R00475. No gene is listed for this step.
(4) Hydrogen peroxide => Oxygen. 2 Hydrogen peroxide <=> Oxygen + 2 H2O (R00009, EC 1.11.1.6). Catalysed by catalase: CV3549 (PBPRB0286).
(5) From the product of step 3: Glyoxylate + L-Glutamate => 2-Oxoglutarate + Glycine. Glycine + 2-Oxoglutarate <=> Glyoxylate + L-Glutamate (R00372, EC 2.6.1.44). Catalysed by alanine-glyoxylate transaminase / serine-glyoxylate transaminase / serine-pyruvate transaminase: SYNW1075 (PBPRA3292).
Alternative to step 5: Glyoxylate => Glycine. L-Alanine + Glyoxylate <=> Pyruvate + Glycine (R00369, EC 2.6.1.44). Catalysed by alanine-glyoxylate transaminase / serine-glyoxylate transaminase / serine-pyruvate transaminase: SYNW1075.
(6) Glycine => L-Serine. 5,10-Methylenetetrahydrofolate + Glycine + H2O <=> Tetrahydrofolate + L-Serine (R00945, EC 2.1.2.1). Catalysed by glycine hydroxymethyltransferase: GLYA (PBPRA0795), VVA0693 (PBPRB1322).
(7) L-Serine + Glyoxylate <=> Hydroxypyruvate + Glycine (R00588, EC 2.6.1.45). Catalysed by alanine-glyoxylate transaminase / serine-glyoxylate transaminase / serine-pyruvate transaminase: SYNW1075.
(8) Hydroxypyruvate => D-Glycerate. D-Glycerate + NAD+ <=> Hydroxypyruvate + NADH + H+ (R01388, EC 1.1.1.29). Catalysed by glycerate dehydrogenase: ATU5333 (PBPRA0407).
(9) D-Glycerate => 3-Phospho-D-glycerate. Reaction R01514. No gene is listed for this step.
(10) From the product of step 7: Glycine => Ammonia. Glycine + Tetrahydrofolate + NAD+ <=> 5,10-Methylenetetrahydrofolate + Ammonia + CO2 + NADH + H+ (R01221, EC 1.4.1.27). Catalysed by glycine cleavage system P protein (glycine dehydrogenase): PBPRB1324; dihydrolipoyl dehydrogenase: NMA1142 (PBPRA0271), STM0154 (PBPRA3194); glycine cleavage system T protein (aminomethyltransferase): R01549 (PBPRB1319); glycine cleavage system H protein: PLU3597 (PBPRA3116), VVA0692 (PBPRB1323).

Further reactions:
Acetyl-CoA => Acetoacetyl-CoA. 2 Acetyl-CoA <=> CoA + Acetoacetyl-CoA (R00238, EC 2.3.1.9). Catalysed by acetyl-CoA C-acetyltransferase: PA3925 (PBPRB1112), SPYM3_13 (PBPRB1840).
Acetoacetyl-CoA => (R)-3-Hydroxybutanoyl-CoA. (R)-3-Hydroxybutanoyl-CoA + NADP+ <=> Acetoacetyl-CoA + NADPH + H+ (R01977, EC 1.1.1.36). Catalysed by acetoacetyl-CoA reductase: XCC2294 (PBPRB0350), PHBB (PBPRB1841).
Glyoxylate => 2-Hydroxy-3-oxopropanoate. 2 Glyoxylate <=> 2-Hydroxy-3-oxopropanoate + CO2 (R00013, EC 4.1.1.47). Catalysed by tartronate-semialdehyde synthase: BLR3166 (PBPRA2275).
Formate <=> CO2. Formate + NAD+ <=> H+ + CO2 + NADH (R00519, EC 1.17.1.9). Catalysed by formate dehydrogenase major subunit: CJ1511C (PBPRA1862), VV21360 (PBPRB0763); formate dehydrogenase iron-sulfur subunit: RS01174 (PBPRA1861); formate dehydrogenase subunit gamma: BPP1936 (PBPRA1860), SO4515 (PBPRB1370).
Glycolate <=> Glyoxylate. Glycolate + NAD+ <=> Glyoxylate + NADH + H+ (R00717, EC 1.1.1.29). Catalysed by glycerate dehydrogenase: ATU5333.
L-Glutamate => L-Glutamine. ATP + L-Glutamate + Ammonia <=> ADP + Orthophosphate + L-Glutamine (R00253, EC 6.3.1.2). Catalysed by glutamine synthetase: PLU0237 (PBPRA3492), SCI35.35 (PBPRB0862).
Hydroxypyruvate <=> 2-Hydroxy-3-oxopropanoate (R01394, EC 5.3.1.22). Catalysed by hydroxypyruvate isomerase: Z0662 (PBPRA2274).
D-Glycerate <=> 2-Hydroxy-3-oxopropanoate. D-Glycerate + NAD+ <=> 2-Hydroxy-3-oxopropanoate + NADH + H+ (R01745, EC 1.1.1.60). Catalysed by 2-hydroxy-3-oxopropionate reductase: STY3430 (PBPRA2273).
D-Glycerate <=> 2-Hydroxy-3-oxopropanoate. D-Glycerate + NADP+ <=> 2-Hydroxy-3-oxopropanoate + NADPH + H+ (R01747, EC 1.1.1.60). Catalysed by 2-hydroxy-3-oxopropionate reductase: STY3430.
D-Glycerate => 2-Phospho-D-glycerate. D-Glycerate + ATP <=> 2-Phospho-D-glycerate + ADP (R08572, EC 2.7.1.165). Catalysed by glycerate 2-kinase: ECS4002 (PBPRA3190); glycerate 2-kinase: SMA1406 (PBPRA2272).
Acetate => Acetyl-CoA. ATP + Acetate + CoA <=> AMP + Diphosphate + Acetyl-CoA (R00235, EC 6.2.1.1). Catalysed by acetyl-CoA synthetase: ACS (PBPRA3403).
4-Hydroxy-2-oxoglutarate <=> Pyruvate + Glyoxylate (R00470, EC 4.1.3.42). Catalysed by 2-dehydro-3-deoxyphosphogluconate aldolase / (4S)-4-hydroxy-2-oxoglutarate aldolase: PLU0178 (PBPRA1276), EDA (PBPRB0159), VV21072 (PBPRB1732), PLU0178 (PBPRB1883).
N-Formylderivatives => Formate. 10-Formyltetrahydrofolate + H2O <=> Formate + Tetrahydrofolate (R00944, EC 3.5.1.10). Catalysed by formyltetrahydrofolate deformylase: Z2008 (PBPRA1066), PURU-2 (PBPRA1448).

Modules complete in this genome:
Glyoxylate cycle (M00012)
Glycine cleavage system (M00621)
